Pathway: Autoimmune thyroid disease - Neogale vison (American mink)
KEGG pathway nvs05320
Organism: Neogale vison (American mink) (Eukaryotes > Animals > Mammals > Carnivora)
Projected from a reference pathway through KEGG orthologs, so not all of it need apply to this organism.
Class: Human Diseases > Immune disease

## Interactions and regulation (reference wiring, genes placed by orthology)
- Key: -> activation, -| inhibition, => induced expression, =| repressed expression, --- binding, -+- dissociation, ..> indirect effect, -/- lost interaction, ... state change.
- CD80/CD86 -> CD28
- 122904655 [MHC2] group (122904655 [MHC2], 122904716 [MHC2], 122911007 [MHC2], 122911034 [MHC2], 122911086 [MHC2], 122911149 [MHC2], 122911160 [MHC2], 122911197 [MHC2], 122911212 [MHC2], 122911237 [MHC2], 122911244 [MHC2], 122911252 [MHC2], 122911259 [MHC2]) -> 122894561 [TRAV]
- FASLG -> FAS
- 122907014 [MHC1] group (122907014 [MHC1], 122911831 [MHC1], 122911837 [MHC1], 122911846 [MHC1], 122911852 [MHC1], 122911871 [MHC1], 122911891 [MHC1], 122915401 [MHC1]) -> 122894561 [TRAV]
- CD40LG -> CD40
- CD86 -> CD28

## Genes
- TPO (122915502): thyroid peroxidase [K00431; EC 1.11.1.8]
- 122893137: granzyme B-like [K01353; EC 3.4.21.79]
- 122894512: LOW QUALITY PROTEIN: mast cell protease 1A-like [K01353; EC 3.4.21.79]
- CD40 (122915550): tumor necrosis factor receptor superfamily member 5 isoform X1 [K03160]
- CD40LG (122897035): CD40 ligand [K03161]
- TSHR (122893633): thyrotropin receptor [K04249]
- FASLG (122918121): tumor necrosis factor ligand superfamily member 6 [K04389]
- FAS (122900656): tumor necrosis factor receptor superfamily member 6 [K04390]
- TSHB (122900364): thyrotropin subunit beta [K05251]
- CD80 (122908533): T-lymphocyte activation antigen CD80 [K05412]
- CD86 (122908886): T-lymphocyte activation antigen CD86 isoform X1 [K05413]
- 122916735: interferon alpha [K05414]
- 122916921: interferon alpha [K05414]
- 122916922: interferon alpha [K05414]
- 122916923: interferon alpha [K05414]
- 122916924: interferon alpha [K05414]
- 122916925: interferon alpha [K05414]
- 122916926: interferon alpha [K05414]
- 122916927: interferon alpha [K05414]
- 122916929: interferon alpha [K05414]
- 122916930: interferon alpha [K05414]
- 122916931: interferon alpha [K05414]
- 122916932: interferon alpha [K05414]
- 122916933: interferon alpha [K05414]
- 122916934: interferon alpha [K05414]
- 122916935: interferon alpha [K05414]
- 122916936: interferon alpha [K05414]
- 122916937: interferon alpha [K05414]
- 122917563: interferon alpha [K05414]
- 122917564: interferon alpha [K05414]
- IL5 (122901633): interleukin-5 [K05428]
- IL2 (122890130): interleukin-2 [K05429]
- IL4 (122901601): interleukin-4 [K05430]
- IL10 (122918166): interleukin-10 [K05443]
- CD28 (122901713): T-cell-specific surface glycoprotein CD28 [K06470]
- CTLA4 (122901714): cytotoxic T-lymphocyte-associated protein 4 [K06538]
- 122907014: MHC class I antigen [K06751]
- 122911831: MHC class I antigen [K06751]
- 122911837: MHC class I antigen [K06751]
- 122911846: MHC class I antigen [K06751]
- 122911852: MHC class I antigen [K06751]
- 122911871: MHC class I antigen [K06751]
- 122911891: MHC class I antigen [K06751]
- 122915401: MHC class I antigen [K06751]
- 122904655: MHC class II antigen [K06752]
- 122904716: MHC class II antigen [K06752]
- 122911007: MHC class II antigen [K06752]
- 122911034: MHC class II antigen [K06752]
- 122911086: MHC class II antigen [K06752]
- 122911149: MHC class II antigen [K06752]
- 122911160: MHC class II antigen [K06752]
- 122911197: MHC class II antigen [K06752]
- 122911212: MHC class II antigen [K06752]
- 122911237: MHC class II antigen [K06752]
- 122911244: MHC class II antigen [K06752]
- 122911252: MHC class II antigen [K06752]
- 122911259: MHC class II antigen [K06752]
- PRF1 (122898912): perforin-1 [K07818]
- CGA (122898732): glycoprotein hormones alpha chain [K08522]
- 122894561: T cell receptor alpha chain V region [K10784]
- TG (122904287): thyroglobulin [K10809]
